Organism: Microbacterium ginsengisoli. Proteins placed by automatic annotation (unreviewed entries).

Member: UDP-N-acetylglucosamine diphosphorylase (EC 2.7.7.23); glucosamine-1-phosphate N-acetyltransferase (EC 2.3.1.157). Genes: glmU_2 (RR49_02765, A0A0F0LUC0)
  N-acetyl-alpha-D-glucosamine 1-phosphate + UTP + H(+) = UDP-N-acetyl-alpha-D-glucosamine + diphosphate [RHEA:13509]
  alpha-D-glucosamine 1-phosphate + acetyl-CoA = N-acetyl-alpha-D-glucosamine 1-phosphate + CoA + H(+) [RHEA:13725]

Pathway: LPS lipid A biosynthesis (bacterial outer membrane biogenesis) in Microbacterium ginsengisoli.
